Organism: Edwardsiella tarda ATCC 23685
Category: Metabolite Pathway / Metabolic
Propagated by homology from SMP0001903

Description
The pathway can start in various spots. First step in this case starts with NADH interacting with a menaquinone oxidoreductase resulting in the release of a NADH and a hydrogen Ion, at the same time in the inner membrane a menaquinone interacts with 2 electrons and 2 hydrogen ions thus releasing a menaquinol. This allows for 4 hydrogen ions to be transferred from the cytosol to the periplasmic space. The menaquinol then interacts with a trimethylamine N-oxide reductase resulting in the release of 2 hydrogen ion and 2 electrons. At the same time trimethylamine N-oxide and 3 hydrogen ions interact with the enzyme trimethylamine N-oxide reductase resulting in the release of a trimethylamine and a water molecule, this reaction happening in the periplasmic space. The second set of reactions starts with a hydrogen interacting with a menaquinone oxidoreductase resulting in the release of two electrons being released into the inner membrane which then react with with 2 hydrogen ion and a menaquinone to produce a menaquinol. This menaquinol then reacts with a trimethylamine N-oxide reductase following the same steps as mentioned before. The third set of reactions starts with with formate interacting with a formate dehydrogenase-O resulting in a release of carbon dioxide and a hydrogen ion, this releases 2 electrons that interact with a menaquinone and two hydrogen ions. This releases a menaquinol which then reacts with a trimethylamine N-oxide reductase following the same steps as mentioned before

Proteins
NADH dehydrogenase; NADH-quinone oxidoreductase subunit J; NADH-quinone oxidoreductase subunit K; NADH-quinone oxidoreductase subunit M; NADH-quinone oxidoreductase subunit E; Formate dehydrogenase H; NADH-quinone oxidoreductase subunit B; NADH-quinone oxidoreductase subunit I; NADH-quinone oxidoreductase subunit A; Ni/Fe-hydrogenase, b-type cytochrome subunit; Formate dehydrogenase-O major subunit

Genes in the diagram
EDWATA_02792

Compounds and other labels in the diagram
Carbon dioxide; Electron; Formic acid; Hydrogen Ion; Menaquinol 8; menaquinone-8; NAD; NADH; NAD  H+; Trimethylamine; Trimethylamine N-oxide; Water

Pathway: N-Oxide Electron Transfer (SMP0645450)